A KEGG organism pathway
Organism: Trichechus manatus latirostris (Florida manatee) (Eukaryotes > Animals > Mammals > other Eutheria)
Derived from the reference map by orthology, which does not show that the pathway is active here.

[Interactions and regulation (reference wiring, genes placed by orthology)]
  ARF6 activates PIP5K1C/PIP5K1B/PIP5K1A.
  PIP5K1C/PIP5K1B/PIP5K1A activates 1-Phosphatidyl-D-myo-inositol 4,5-bisphosphate.
  111820845 [IGH] activates 101350744 [FCGR2A].
  101350744 [FCGR2A] indirectly activates RAC1/RAC2/RAC3.
  RAC1/RAC2/RAC3 activates PIP5K1C/PIP5K1B/PIP5K1A, WASL and BAIAP2.
  WASL activates ACTR3 group (ACTR3, ACTR3B, ARPC5L, ARPC5, ARPC4, ARPC3, ARPC1B, ARPC1A, ARPC2).
  ACTR3 group activates ACTB/ACTG1.
  BAIAP2 activates WASF2.
  WASF2 activates ACTR3 group.
  WIPF1/WIPF2/WIPF3 activates WASL.
  FN1 activates the complex of ITGB1 + ITGA4/ITGA5.
  The complex of ITGB1 + ITGA4/ITGA5 activates SRC and PTK2/PTK2B.
  The complex of ITGB1 + ITGA4/ITGA5 binds FYB1 and SKAP2.
  The complex of ITGB1 + ITGA4/ITGA5 indirectly activates RHOG.
  SRC activates the complex of BCAR1 + CRKL/CRK, GIT2, ARHGEF7 and PXN by phosphorylation.
  The complex of BCAR1 + CRKL/CRK activates the complex of DOCK1 + ELMO1/ELMO2.
  The complex of DOCK1 + ELMO1/ELMO2 activates RAC1/RAC2/RAC3.
  PXN activates ARHGEF7, GIT2 and the complex of BCAR1 + CRKL/CRK.
  GIT2 activates CDC42.
  CDC42 activates WAS.
  WAS activates ACTR3 group.
  ARHGEF7 activates CDC42.
  RHOG activates the complex of DOCK1 + ELMO1/ELMO2.
  PTK2/PTK2B activates PXN, the complex of BCAR1 + CRKL/CRK and ARHGEF12/ARHGEF1/ARHGEF28 by phosphorylation.
  ARHGEF12/ARHGEF1/ARHGEF28 activates RHOA.
  RHOA activates ROCK2.
  101347192 [GNAQ] activates ARHGEF12/ARHGEF1/ARHGEF28.
  RAC1 activates LIMK1.
  LIMK1 indirectly activates CASP1.
  RHOA activates PKN1/PKN2.
  PKN1/PKN2 inhibits MEFV by phosphorylation.
  MEFV activates the complex of PYCARD + CASP1.
  The complex of PYCARD + CASP1 activates IL18 and IL1B.
  RPS6KA2 group (RPS6KA2, RPS6KA1, RPS6KA6, RPS6KA3) inhibits MEFV by phosphorylation.
  The complex of IKBKB + CHUK + IKBKG phosphorylates NFKBIA.
  NFKBIA activates NFKB1/RELA by dissociation.
  NFKB1/RELA induces expression of TNF, IL6, IL1B and CXCL8.
  NLRP3 activates the complex of PYCARD + CASP1.
  NLRC4 activates the complex of PYCARD + CASP1.
  Lipopolysaccharide activates TLR4.
  TLR4 activates MYD88, TICAM1 and PIK3CB group (PIK3CB, PIK3CA, PIK3CD, PIK3R3, PIK3R2, PIK3R1).
  MYD88 activates the complex of IRAK1 + IRAK4.
  The complex of IRAK1 + IRAK4 activates TRAF6/TRAF2.
  TRAF6/TRAF2 activates the complex of MAP3K7 + TAB1 + TAB2.
  The complex of MAP3K7 + TAB1 + TAB2 activates IKBKB, MAP2K3/MAP2K6 and MAP2K4/MAP2K7 by phosphorylation.
  The complex of MAP3K7 + TAB1 + TAB2 indirectly activates MAP2K1/MAP2K2.
  MAP2K1/MAP2K2 activates MAPK3/MAPK1 by phosphorylation.
  MAPK3/MAPK1 activates FOS/JUN by phosphorylation.
  FOS/JUN induces expression of TNF, IL6, IL1B, CXCL8 and IFNB1.
  MAP2K4/MAP2K7 activates MAPK10/MAPK9/MAPK8 by phosphorylation.
  MAPK10/MAPK9/MAPK8 activates FOS/JUN by phosphorylation.
  MAP2K3/MAP2K6 activates MAPK12 group (MAPK12, MAPK11, MAPK14, MAPK13) by phosphorylation.
  MAPK12 group activates FOS/JUN by phosphorylation.
  PIK3CB group activates Phosphatidylinositol-3,4,5-trisphosphate.
  Phosphatidylinositol-3,4,5-trisphosphate activates AKT1/AKT2/AKT3.
  AKT1/AKT2/AKT3 inhibits GSK3B by phosphorylation.
  AKT1/AKT2/AKT3 indirectly induces expression of 101358871 [CCL2].
  TICAM1 indirectly activates TBK1, MAP2K4/MAP2K7, MAP2K3/MAP2K6 and MAP2K1/MAP2K2.
  TBK1 indirectly activates IRF3.
  IRF3 induces expression of IFNB1.
  111819117 [TRAV] group (111819117 [TRAV], 101361451 [TRBV], 105756611 [TRBV], 101342429 [TRBV]) binds 101347632 [ZAP70].
  101347632 [ZAP70] activates LAT, LCP2 and VAV2/VAV1/VAV3 by phosphorylation.
  VAV2/VAV1/VAV3 indirectly activates NFATC1/NFATC2/NFATC3, FOS/JUN and NFKB1/RELA.
  NFKB1/RELA induces expression of IL2 and IL10.
  FOS/JUN induces expression of IL2 and IL10.
  NFATC1/NFATC2/NFATC3 induces expression of IL2 and IL10.
  LCP2 activates PLCG1.
  LCP2 indirectly activates NFATC1/NFATC2/NFATC3, FOS/JUN and NFKB1/RELA.
  PLCG1 activates D-myo-Inositol 1,4,5-trisphosphate.
  LAT activates PLCG1.
  LAT indirectly activates NFATC1/NFATC2/NFATC3, FOS/JUN and NFKB1/RELA.
  The complex of LCK + CD4/CD8A/CD8B activates 101347632 [ZAP70] by phosphorylation.
  Calcium cation indirectly activates NFATC1/NFATC2/NFATC3, FOS/JUN and NFKB1/RELA.

[Genes]
  FN1 (101361092): fibronectin isoform X3 [K05717]
  ITGA4 (101351755): integrin alpha-4 [K06483]
  ITGA5 (101340808): integrin alpha-5 [K06484]
  ITGB1 (101360881): integrin beta-1 [K05719]
  RHOG (101348449): rho-related GTP-binding protein RhoG [K07863]
  SRC (101342555): proto-oncogene tyrosine-protein kinase Src [K05704; EC 2.7.10.2]
  PTK2 (101351714): focal adhesion kinase 1 [K05725; EC 2.7.10.2]
  PTK2B (101354947): protein-tyrosine kinase 2-beta isoform X3 [K05871; EC 2.7.10.2]
  CRKL (101355809): C-crk adapter molecule crk [K04438]
  CRK (101342748): C-crk adapter molecule crk [K04438]
  BCAR1 (101346861): breast cancer anti-estrogen resistance protein 1 [K05726]
  ELMO1 (101340853): engulfment and cell motility protein 1 [K12366]
  ELMO2 (101344591): engulfment and cell motility protein 2 isoform X1 [K18985]
  DOCK1 (101356962): dedicator of cytokinesis protein 1 [K13708]
  111820845: LOW QUALITY PROTEIN: uncharacterized protein LOC111820845 [K06856]
  101350744: low affinity immunoglobulin gamma Fc region receptor III-like isoform X1 [K06472]
  RAC1 (101356054): ras-related C3 botulinum toxin substrate 1 [K04392]
  RAC2 (101355428): Ras-related C3 botulinum toxin substrate 2 [K07860]
  RAC3 (101360313): Ras-related C3 botulinum toxin substrate 3 [K07861]
  PIP5K1C (101357217): phosphatidylinositol 4-phosphate 5-kinase type-1 gamma [K00889; EC 2.7.1.68]
  PIP5K1B (101355488): phosphatidylinositol 4-phosphate 5-kinase type-1 beta isoform X1 [K00889; EC 2.7.1.68]
  PIP5K1A (101361835): phosphatidylinositol 4-phosphate 5-kinase type-1 alpha isoform X1 [K00889; EC 2.7.1.68]
  ARF6 (101346710): ADP-ribosylation factor 6 [K07941]
  WASL (101361555): neural Wiskott-Aldrich syndrome protein [K23612]
  ACTR3 (101343767): actin-related protein 3 isoform X1 [K18584]
  ACTR3B (101340624): actin-related protein 3B isoform X1 [K18584]
  ARPC1B (101350907): actin-related protein 2/3 complex subunit 1B [K05757]
  ARPC1A (101351164): actin-related protein 2/3 complex subunit 1A [K05757]
  ARPC2 (101343000): actin-related protein 2/3 complex subunit 2 [K05758]
  ARPC3 (101354182): actin-related protein 2/3 complex subunit 3 isoform X3 [K05756]
  ARPC4 (101349743): actin-related protein 2/3 complex subunit 4 [K05755]
  ARPC5L (101360925): actin-related protein 2/3 complex subunit 5-like protein [K05754]
  ARPC5 (101361501): actin-related protein 2/3 complex subunit 5 [K05754]
  ACTB (101358156): actin, cytoplasmic 1 [K05692]
  ACTG1 (101344372): actin, cytoplasmic 2 [K05692]
  WIPF1 (101360841): WAS/WASL-interacting protein family member 1 [K19475]
  WIPF2 (101361946): WAS/WASL-interacting protein family member 2 [K19475]
  WIPF3 (101354176): WAS/WASL-interacting protein family member 3 [K19475]
  BAIAP2 (101345102): brain-specific angiogenesis inhibitor 1-associated protein 2 isoform X1 [K05627]
  WASF2 (101340374): WAS protein family, member 2 [K05748]
  PXN (101359554): paxillin isoform X1 [K05760]
  GIT2 (101350066): LOW QUALITY PROTEIN: ARF GTPase-activating protein GIT2 [K12487]
  ARHGEF7 (101341934): rho guanine nucleotide exchange factor 7 isoform X1 [K13710]
  CDC42 (101361943): cell division control protein 42 homolog isoform X1 [K04393]
  WAS (101348260): wiskott-Aldrich syndrome protein isoform X2 [K05747]
  101347192: guanine nucleotide-binding protein G(q) subunit alpha [K04634]
  ARHGEF12 (101358090): rho guanine nucleotide exchange factor 12 isoform X1 [K07532]
  ARHGEF1 (101360283): rho guanine nucleotide exchange factor 1 isoform X4 [K12330]
  ARHGEF28 (101340368): rho guanine nucleotide exchange factor 28 [K21072]
  RHOA (101356840): transforming protein RhoA [K04513]
  ROCK2 (101345959): Rho-associated protein kinase 2 [K17388; EC 2.7.11.39]
  FYB1 (101348301): FYN-binding protein 1 isoform X1 [K17698]
  SKAP2 (101342167): src kinase-associated phosphoprotein 2 [K23471]
  NLRP3 (101343031): NACHT, LRR and PYD domains-containing protein 3 isoform X1 [K12800]
  NLRC4 (101360631): NLR family CARD domain-containing protein 4 isoform X1 [K12805]
  PKN1 (101347479): serine/threonine-protein kinase N1 [K06071; EC 2.7.11.13]
  PKN2 (101357807): serine/threonine-protein kinase N2 isoform X6 [K23691; EC 2.7.11.13]
  RPS6KA2 (101340600): ribosomal protein S6 kinase alpha-2 [K04373; EC 2.7.11.1]
  RPS6KA1 (101344716): ribosomal protein S6 kinase alpha-1 isoform X1 [K04373; EC 2.7.11.1]
  RPS6KA6 (101343514): ribosomal protein S6 kinase alpha-6 [K04373; EC 2.7.11.1]
  RPS6KA3 (101352388): ribosomal protein S6 kinase alpha-3 isoform X5 [K04373; EC 2.7.11.1]
  MEFV (101356110): pyrin isoform X1 [K12803]
  LIMK1 (101340836): LIM domain kinase 1 isoform X1 [K05743; EC 2.7.11.1]
  PYCARD (101357919): apoptosis-associated speck-like protein containing a CARD [K12799]
  CASP1 (101359297): caspase-1 [K01370; EC 3.4.22.36]
  IL18 (101348624): interleukin-18 [K05482]
  IL1B (101359415): interleukin-1 beta [K04519]
  TLR4 (101353470): toll-like receptor 4 [K10160]
  MYD88 (101341326): myeloid differentiation primary response protein MyD88 isoform X1 [K04729]
  IRAK4 (101349224): interleukin-1 receptor-associated kinase 4 isoform X1 [K04733; EC 2.7.11.1]
  IRAK1 (101350273): interleukin-1 receptor-associated kinase 1 [K04730; EC 2.7.11.1]
  TRAF6 (101345331): TNF receptor-associated factor 6 [K03175; EC 2.3.2.27]
  TRAF2 (101354911): TNF receptor-associated factor 2 [K03173; EC 2.3.2.27]
  TAB1 (101344618): TGF-beta-activated kinase 1 and MAP3K7-binding protein 1 [K04403]
  TAB2 (101355146): TGF-beta-activated kinase 1 and MAP3K7-binding protein 2 [K04404]
  MAP3K7 (101346094): mitogen-activated protein kinase kinase kinase 7 [K04427; EC 2.7.11.25]
  IKBKG (101347574): NF-kappa-B essential modulator isoform X1 [K07210]
  CHUK (101341290): inhibitor of nuclear factor kappa-B kinase subunit alpha isoform X1 [K04467; EC 2.7.11.10]
  IKBKB (101351256): inhibitor of nuclear factor kappa-B kinase subunit beta isoform X1 [K07209; EC 2.7.11.10]
  NFKBIA (101355353): NF-kappa-B inhibitor alpha [K04734]
  NFKB1 (101351866): nuclear factor NF-kappa-B p105 subunit isoform X1 [K02580]
  RELA (101361706): transcription factor p65 [K04735]
  MAP2K1 (101343332): mitogen-activated protein kinase kinase 1 [K04368; EC 2.7.12.2]
  MAP2K2 (101341078): mitogen-activated protein kinase kinase 2 [K04369; EC 2.7.12.2]
  MAPK3 (101340589): mitogen-activated protein kinase 1/3 [K04371; EC 2.7.11.24]
  MAPK1 (101358526): mitogen-activated protein kinase 1/3 [K04371; EC 2.7.11.24]
  MAP2K3 (101355711): mitogen-activated protein kinase kinase 3 [K04432; EC 2.7.12.2]
  MAP2K6 (101344286): mitogen-activated protein kinase kinase 6 [K04433; EC 2.7.12.2]
  MAPK12 (101352466): p38 MAP kinase [K04441; EC 2.7.11.24]
  MAPK11 (101347350): p38 MAP kinase [K04441; EC 2.7.11.24]
  MAPK14 (101361614): p38 MAP kinase [K04441; EC 2.7.11.24]
  MAPK13 (101361872): p38 MAP kinase [K04441; EC 2.7.11.24]
  MAP2K4 (101349700): mitogen-activated protein kinase kinase 4 [K04430; EC 2.7.12.2]
  MAP2K7 (101346746): mitogen-activated protein kinase kinase 7 [K04431; EC 2.7.12.2]
  MAPK10 (101351734): mitogen-activated protein kinase 8/9/10 (c-Jun N-terminal kinase) [K04440; EC 2.7.11.24]
  MAPK9 (101351967): mitogen-activated protein kinase 8/9/10 (c-Jun N-terminal kinase) [K04440; EC 2.7.11.24]
  MAPK8 (101343546): mitogen-activated protein kinase 8/9/10 (c-Jun N-terminal kinase) [K04440; EC 2.7.11.24]
  FOS (101357016): proto-oncogene c-Fos [K04379]
  JUN (101361653): transcription factor AP-1 [K04448]
  TICAM1 (101358234): TIR domain-containing adapter molecule 1 [K05842]
  TBK1 (101345902): serine/threonine-protein kinase TBK1 isoform X3 [K05410; EC 2.7.11.10]
  IRF3 (101348880): interferon regulatory factor 3 [K05411]
  TNF (101342656): tumor necrosis factor [K03156]
  IL6 (101351590): interleukin-6 [K05405]
  CXCL8 (101358515): interleukin 8 [K10030]
  IFNB1 (101349610): interferon beta [K05415]
  PIK3CB (101358678): phosphatidylinositol 4,5-bisphosphate 3-kinase catalytic subunit beta isoform isoform X1 [K00922; EC 2.7.1.153]
  PIK3CA (101346849): phosphatidylinositol 4,5-bisphosphate 3-kinase catalytic subunit alpha isoform isoform X1 [K00922; EC 2.7.1.153]
  PIK3CD (101359658): phosphatidylinositol 4,5-bisphosphate 3-kinase catalytic subunit delta isoform isoform X2 [K00922; EC 2.7.1.153]
  PIK3R3 (101351035): phosphatidylinositol 3-kinase regulatory subunit gamma [K02649]
  PIK3R2 (101343804): phosphatidylinositol 3-kinase regulatory subunit beta [K02649]
  PIK3R1 (101347746): phosphatidylinositol 3-kinase regulatory subunit alpha isoform X1 [K02649]
  AKT1 (101360493): RAC serine/threonine-protein kinase [K04456; EC 2.7.11.1]
  AKT2 (101356099): RAC serine/threonine-protein kinase [K04456; EC 2.7.11.1]
  AKT3 (101350197): RAC serine/threonine-protein kinase [K04456; EC 2.7.11.1]
  GSK3B (101349186): glycogen synthase kinase 3 beta [K03083; EC 2.7.11.26]
  101358871: C-C motif chemokine 2 [K14624]
  CD4 (101343648): T-cell surface glycoprotein CD4 isoform X3 [K06454]
  CD8A (101343469): T-cell surface glycoprotein CD8 alpha chain isoform X1 [K06458]
  CD8B (101358886): T-cell surface glycoprotein CD8 beta chain [K06459]
  LCK (101358037): tyrosine-protein kinase Lck isoform X2 [K05856; EC 2.7.10.2]
  111819117: uncharacterized protein LOC111819117 [K10784]
  101361451: LOW QUALITY PROTEIN: uncharacterized protein LOC101361451 [K10785]
  105756611: uncharacterized protein LOC105756611 [K10785]
  101342429: uncharacterized protein LOC101342429 [K10785]
  101347632: tyrosine-protein kinase ZAP-70 [K07360; EC 2.7.10.2]
  LAT (101356413): linker for activation of T-cells family member 1 isoform X2 [K07362]
  LCP2 (101357269): lymphocyte cytosolic protein 2 [K07361]
  VAV2 (101343550): guanine nucleotide exchange factor VAV2 [K05730]
  VAV1 (101347509): proto-oncogene vav [K05730]
  VAV3 (101353271): guanine nucleotide exchange factor VAV3 isoform X2 [K05730]
  PLCG1 (101359597): 1-phosphatidylinositol 4,5-bisphosphate phosphodiesterase gamma-1 isoform X2 [K01116; EC 3.1.4.11]
  NFATC1 (101359059): nuclear factor of activated T-cells, cytoplasmic 1 isoform X1 [K04446]
  NFATC2 (101355751): nuclear factor of activated T-cells, cytoplasmic 2 isoform X2 [K17332]
  NFATC3 (101352434): nuclear factor of activated T-cells, cytoplasmic 3 isoform X1 [K17333]
  IL2 (101360180): interleukin-2 [K05429]
  IL10 (101342743): interleukin-10 [K05443]

[Compounds on the reference map, across all species]
Calcium cation; Lipopolysaccharide; D-myo-Inositol 1,4,5-trisphosphate; 1-Phosphatidyl-D-myo-inositol 4,5-bisphosphate; Phosphatidylinositol-3,4,5-trisphosphate

This pathway is Yersinia infection - Trichechus manatus latirostris (Florida manatee).
KEGG pathway tmu05135
Class: Human Diseases > Infectious disease: bacterial

Pathogenic Yersinia injects virulent Yersinia outer proteins (Yops) into the host cell through a type three secretion system (T3SS) to express its pathogenicity. Through inactivation of small GTPases by YopT protease, YopE GTPase-activating protein, and YpkA/YopO sequestration of GDP-bound small GTPases, Yersinia prevents its uptake by phagocytic cells and disrupts the actin cytoskeleton. YopH phosphatase shuts down phagocytosis by dephosphorylating key host proteins as well as suppresses T cell activation. Yersinia induces macrophage pyroptosis via YopB/YopD activation of canonical and noncanonical inflammasomes and YopT/YopE-mediated activation of pyrin. These effects are counteracted by YopK and YopM. YopP/J is a member of an ubiquitin-like protein cysteine protease family and simultaneously targets signaling components of the MAPK and NF-kappaB signaling pathways following activation of Toll-like receptor4 to inhibit production of proinflammatory cytokines.

[Related pathways]
  Focal adhesion; Toll-like receptor signaling pathway; NOD-like receptor signaling pathway; T cell receptor signaling pathway; Fc gamma R-mediated phagocytosis; Regulation of actin cytoskeleton
